Organism: Cafeteria roenbergensis. Proteins placed by automatic annotation (unreviewed entries).

Sub-pathway: malonyl-CoA from acetyl-CoA
Step 1 of 1: biotin carboxylase (EC 6.3.4.14); acetyl-CoA carboxylase (EC 6.4.1.2). Genes: FNF29_06208 (A0A5A8CAR9)
  N(6)-biotinyl-L-lysyl-[protein] + hydrogencarbonate + ATP = N(6)-carboxybiotinyl-L-lysyl-[protein] + ADP + phosphate + H(+) [RHEA:13501]
  hydrogencarbonate + acetyl-CoA + ATP = malonyl-CoA + ADP + phosphate + H(+) [RHEA:11308]

Pathway: malonyl-CoA biosynthesis (lipid metabolism) in Cafeteria roenbergensis.
